# Benzoate degradation - Haemophilus parainfluenzae
KEGG pathway hpr00362
Organism: Haemophilus parainfluenzae (Prokaryotes > Bacteria > other Gammaproteobacteria > Haemophilus)
Derived from the reference map by orthology, which does not show that the pathway is active here.
Class: Metabolism > Xenobiotics biodegradation and metabolism

Reactions:
- Cyclohexane-1-carboxylate => trans-4-Hydroxycyclohexanecarboxylate. Cyclohexane-1-carboxylate + 2 Reduced ferredoxin + Oxygen + 2 H+ <=> trans-4-Hydroxycyclohexanecarboxylate + 2 Oxidized ferredoxin + H2O (R13327, EC 1.14.15.40). Catalysed by ferredoxin, 2Fe-2S: PARA_11120.
- 2-Hydroxymuconate <=> gamma-Oxalocrotonate (R03966, EC 5.3.2.6). Catalysed by 4-oxalocrotonate tautomerase: PARA_02190.
- Glutaconyl-1-CoA => Crotonoyl-CoA. Glutaconyl-1-CoA <=> Crotonoyl-CoA + CO2 (R03028, EC 1.3.8.6, 7.2.4.5). Catalysed by carboxybiotin decarboxylase: PARA_18720.
